Fatty acid biosynthesis in Streptomyces ficellus

Class: Lipid metabolism. Proteins placed by automatic annotation (unreviewed entries).

Member: beta-ketoacyl-[acyl-carrier-protein] synthase III (EC 2.3.1.180). Genes: fabH (EIZ62_05060, A0A6I6F179), fabH (EIZ62_23025, A0A6I6F9Z1)
  malonyl-[ACP] + acetyl-CoA + H(+) = 3-oxobutanoyl-[ACP] + CO2 + CoA [RHEA:12080]
Member: 3-oxoacyl-[acyl-carrier-protein] reductase (EC 1.1.1.100). Genes: fabG (EIZ62_26020, A0A6I6FJ27)
  a (3R)-hydroxyacyl-[ACP] + NADP(+) = a 3-oxoacyl-[ACP] + NADPH + H(+) [RHEA:17397]
Member: beta-ketoacyl-[acyl-carrier-protein] synthase I (EC 2.3.1.41); beta-ketoacyl-[acyl-carrier-protein] synthase II (EC 2.3.1.179). Genes: fabF (EIZ62_23015, A0A6I6FCI9)
  a fatty acyl-[ACP] + malonyl-[ACP] + H(+) = a 3-oxoacyl-[ACP] + holo-[ACP] + CO2 [RHEA:22836]
  (9Z)-hexadecenoyl-[ACP] + malonyl-[ACP] + H(+) = 3-oxo-(11Z)-octadecenoyl-[ACP] + holo-[ACP] + CO2 [RHEA:55040]
Other members. Genes: acpP (EIZ62_23020, A0A6I6FKM8)
